Coenzyme A biosynthesis in Sulfuritalea hydrogenivorans sk43H

Class: Cofactor biosynthesis. Proteins placed by automatic annotation (unreviewed entries).

Sub-pathway: CoA from (R)-pantothenate
Step 1 of 5: pantothenate kinase (EC 2.7.1.33). Genes: coaX (SUTH_00048, W0SDQ9)
  (R)-pantothenate + ATP = (R)-4'-phosphopantothenate + ADP + H(+) [RHEA:16373]
Step 3 of 5: phosphopantothenoylcysteine decarboxylase (EC 4.1.1.36); phosphopantothenate--cysteine ligase (CTP) (EC 6.3.2.5). Genes: dfp (SUTH_01076, W0SCX2)
  N-[(R)-4-phosphopantothenoyl]-L-cysteine + H(+) = (R)-4'-phosphopantetheine + CO2 [RHEA:16793]
  (R)-4'-phosphopantothenate + L-cysteine + CTP = N-[(R)-4-phosphopantothenoyl]-L-cysteine + CMP + diphosphate + H(+) [RHEA:19397]
Step 4 of 5: pantetheine-phosphate adenylyltransferase (EC 2.7.7.3). Genes: coaD (SUTH_03314, W0SI27)
  (R)-4'-phosphopantetheine + ATP + H(+) = 3'-dephospho-CoA + diphosphate [RHEA:19801]
Step 5 of 5: dephospho-CoA kinase (EC 2.7.1.24). Genes: coaE (SUTH_00031, W0SA53)
  3'-dephospho-CoA + ATP = ADP + CoA + H(+) [RHEA:18245]
